CMP phosphorylation

Organism: Tarenaya hassleriana
Source: SpiderflowerCyc enzyme list, placed on PMN pathways by enzyme name (computationally predicted pathway/genome database)

Steps:
1. ATP + CMP <=> ADP + CDP (EC 2.7.4.14, 2.7.4.25; RXN-11832)
   enzyme: CMP kinase, encoded by LOC104818771, LOC104822293, LOC104825067, LOC104802766
2. ATP + CDP => ADP + CTP (EC 2.7.4.6; CDPKIN-RXN)
   no enzyme is linked to this step in the database

Genes (4): LOC104818771, LOC104822293, LOC104825067, LOC104802766

Identifier: PWY-7205
Pathway class: Pyrimidine Nucleotide Salvage
Part of: superpathway of pyrimidine ribonucleosides salvage
Linked pathways: CMP -> pyrimidine ribonucleosides salvage I
Evidence in the reference record: experimental
